Photosynthesis > photophosphorylation > photosystem II > photosynthetic acclimation > non-photochemical quenching (NPQ) > qE/qZ-type quenching > xanthophyll cycle
Oryza sativa Japonica Group, MapMan bin assignment (MapMan store resource 541)

Identifier: 1.1.1.5.3.1.2
Parent bin: Photosynthesis > photophosphorylation > photosystem II > photosynthetic acclimation > non-photochemical quenching (NPQ) > qE/qZ-type quenching
Child terms with annotated genes: Photosynthesis > photophosphorylation > photosystem II > photosynthetic acclimation > non-photochemical quenching (NPQ) > qE/qZ-type quenching > xanthophyll cycle > violaxanthin de-epoxidase (VDE) (1); Photosynthesis > photophosphorylation > photosystem II > photosynthetic acclimation > non-photochemical quenching (NPQ) > qE/qZ-type quenching > xanthophyll cycle > zeaxanthin epoxidase (ZEP) (1)

Photosynthesis > photophosphorylation > photosystem II > photosynthetic acclimation > non-photochemical quenching (NPQ) > qE/qZ-type quenching > xanthophyll cycle > violaxanthin de-epoxidase (VDE) (1):
LOC4335625

Photosynthesis > photophosphorylation > photosystem II > photosynthetic acclimation > non-photochemical quenching (NPQ) > qE/qZ-type quenching > xanthophyll cycle > zeaxanthin epoxidase (ZEP) (1):
LOC4335984
